Pathway: Benzoate degradation - Achromobacter xylosoxidans A8
KEGG pathway axy00362
Organism: Achromobacter xylosoxidans A8 (Prokaryotes > Bacteria > Betaproteobacteria > Achromobacter)
Genes are placed on KEGG's reference pathway by orthology. The organism may not use every step.
Class: Metabolism > Xenobiotics biodegradation and metabolism

[Catechol ortho-cleavage, catechol => 3-oxoadipate (module M00568, complete in this genome)]
1) Catechol => cis,cis-Muconate. Catechol + Oxygen <=> cis,cis-Muconate (R00817, EC 1.13.11.1). Catalysed by catechol 1,2-dioxygenase: AXYL_01798, AXYL_03110.
2) cis,cis-Muconate <=> (S)-5-Oxo-2,5-dihydrofuran-2-acetate (R06989, EC 5.5.1.1). Catalysed by muconate cycloisomerase: catB (AXYL_01797).
3) (S)-5-Oxo-2,5-dihydrofuran-2-acetate <=> 2-Oxo-2,3-dihydrofuran-5-acetate (R06990, EC 5.3.3.4). Catalysed by muconolactone D-isomerase: catC (AXYL_05953).
4) 2-Oxo-2,3-dihydrofuran-5-acetate => 3-Oxoadipate. 2-Oxo-2,3-dihydrofuran-5-acetate + H2O <=> 3-Oxoadipate (R02991, EC 3.1.1.24). Catalysed by 3-oxoadipate enol-lactonase: pcaD1 (AXYL_00351), pcaD2 (AXYL_05955).

[Further reactions]
- 2-Hydroxycyclohexane-1-carbonyl-CoA => 2-Oxocyclohexane-1-carbonyl-CoA. 2-Hydroxycyclohexane-1-carbonyl-CoA + NAD+ <=> 2-Oxocyclohexane-1-carbonyl-CoA + NADH + H+ (R05582, EC 1.1.1.-). Catalysed by 2-hydroxycyclohexanecarboxyl-CoA dehydrogenase: AXYL_00529, phbB5 (AXYL_06680).
- Cyclohexane-1-carboxylate => trans-4-Hydroxycyclohexanecarboxylate. Cyclohexane-1-carboxylate + 2 Reduced ferredoxin + Oxygen + 2 H+ <=> trans-4-Hydroxycyclohexanecarboxylate + 2 Oxidized ferredoxin + H2O (R13327, EC 1.14.15.40). Catalysed by 3-phenylpropionate/trans-cinnamate dioxygenase ferredoxin reductase component: AXYL_01296, hcaD (AXYL_02470), AXYL_03915; ferredoxin, 2Fe-2S: fdx1 (AXYL_00428), fdx3 (AXYL_03958).
- 4-Hydroxy-2-oxopentanoate => Acetaldehyde + Pyruvate. Acetaldehyde + Pyruvate <=> 4-Hydroxy-2-oxopentanoate (R00750, EC 4.1.3.39). Catalysed by 4-hydroxy-2-oxovalerate/4-hydroxy-2-oxohexanoate aldolase: dmpG (AXYL_04307).
- Acetaldehyde <=> Acetyl-CoA. Acetaldehyde + CoA + NAD+ <=> Acetyl-CoA + NADH + H+ (R00228, EC 1.2.1.10). Catalysed by acetaldehyde/propanal dehydrogenase: AXYL_04308.
- 2-Hydroxymuconate semialdehyde => 2-Hydroxymuconate. 2-Hydroxymuconate semialdehyde + NAD+ + H2O <=> 2-Hydroxymuconate + NADH + H+ (R02762, EC 1.2.1.85). Catalysed by aminomuconate-semialdehyde/2-hydroxymuconate-6-semialdehyde dehydrogenase: AXYL_02527, AXYL_05539.
- 2-Hydroxymuconate <=> gamma-Oxalocrotonate (R03966, EC 5.3.2.6). Catalysed by 4-oxalocrotonate tautomerase: AXYL_03716, AXYL_04799.
- Benzene-1,2,4-triol => 3-Hydroxy-cis,cis-muconate. Benzene-1,2,4-triol + Oxygen <=> 3-Hydroxy-cis,cis-muconate (R04061, EC 1.13.11.37). Catalysed by hydroxyquinol 1,2-dioxygenase: AXYL_04213.
- 2-Maleylacetate => 3-Oxoadipate. 3-Oxoadipate + NAD+ <=> 2-Maleylacetate + NADH + H+ (R02988, EC 1.3.1.32). Catalysed by maleylacetate reductase: tftE1 (AXYL_04103), tftE2 (AXYL_06557).
- 3-Oxoadipate => 3-Oxoadipyl-CoA. Succinyl-CoA + 3-Oxoadipate <=> Succinate + 3-Oxoadipyl-CoA (R02990, EC 2.8.3.6). Catalysed by 3-oxoadipate CoA-transferase, alpha subunit: AXYL_02194, AXYL_04664, AXYL_05056, AXYL_05407, AXYL_05951; 3-oxoadipate CoA-transferase, beta subunit: AXYL_02195, AXYL_04663, AXYL_05057, AXYL_05408, AXYL_05952.
- 3-Oxoadipyl-CoA => Succinyl-CoA + Acetyl-CoA. Succinyl-CoA + Acetyl-CoA <=> CoA + 3-Oxoadipyl-CoA (R00829, EC 2.3.1.16, 2.3.1.174). Catalysed by acetyl-CoA acyltransferase: AXYL_03651, atoB1 (AXYL_03712), AXYL_03944, AXYL_04501; 3-oxoadipyl-CoA thiolase: pcaF1 (AXYL_04136), pcaF2 (AXYL_06692).
- 2-Maleylacetate => 3-Oxoadipate. 3-Oxoadipate + NADP+ <=> 2-Maleylacetate + NADPH + H+ (R02989, EC 1.3.1.32). Catalysed by maleylacetate reductase: tftE1, tftE2.
- 2-Carboxy-2,5-dihydro-5-oxofuran-2-acetate <=> 2-Oxo-2,3-dihydrofuran-5-acetate. 2-Carboxy-2,5-dihydro-5-oxofuran-2-acetate <=> 2-Oxo-2,3-dihydrofuran-5-acetate + CO2 (R03470, EC 4.1.1.44). Catalysed by 4-carboxymuconolactone decarboxylase: AXYL_01971, AXYL_03685, AXYL_05999.
- 4-Hydroxybenzoyl-CoA => 4-Hydroxybenzoate. 4-Hydroxybenzoyl-CoA + H2O <=> 4-Hydroxybenzoate + CoA (R01301, EC 3.1.2.23). Catalysed by 4-hydroxybenzoyl-CoA thioesterase: AXYL_00589, AXYL_02928.
- Benzoyl-CoA => 2,3-Epoxy-2,3-dihydrobenzoyl-CoA. Benzoyl-CoA + NADPH + H+ + Oxygen <=> 2,3-Epoxy-2,3-dihydrobenzoyl-CoA + NADP+ + H2O (R09555, EC 1.14.13.208). Catalysed by benzoyl-CoA 2,3-epoxidase subunit A: boxA (AXYL_05030); benzoyl-CoA 2,3-epoxidase subunit B: boxB (AXYL_05031).
- 2,3-Epoxy-2,3-dihydrobenzoyl-CoA => 3,4-Didehydroadipyl-CoA semialdehyde. 2,3-Epoxy-2,3-dihydrobenzoyl-CoA + 2 H2O <=> 3,4-Didehydroadipyl-CoA semialdehyde + Formate (R09556, EC 4.1.2.44). Catalysed by benzoyl-CoA-dihydrodiol lyase: boxC (AXYL_05032).
- Pimeloyl-CoA => 6-Carboxyhex-2-enoyl-CoA. Pimeloyl-CoA + NAD+ <=> 6-Carboxyhex-2-enoyl-CoA + NADH + H+ (R05311, EC 1.3.1.62). Catalysed by pimeloyl-CoA dehydrogenase large subunit: AXYL_00895, AXYL_06702; pimeloyl-CoA dehydrogenase small subunit: AXYL_02505.
- 3-Hydroxypimeloyl-CoA => 3-Oxopimeloyl-CoA. 3-Hydroxypimeloyl-CoA + NAD+ <=> 3-Oxopimeloyl-CoA + NADH + H+ (R05305, EC 1.1.1.35). Catalysed by 3-hydroxyacyl-CoA dehydrogenase / enoyl-CoA hydratase / 3-hydroxybutyryl-CoA epimerase: AXYL_04498; 3-hydroxyacyl-CoA dehydrogenase: AXYL_03650, fadN (AXYL_04500), fadJ1 (AXYL_04661), fadJ2 (AXYL_05395), fadJ3 (AXYL_06691).
- 3-Oxopimeloyl-CoA => Glutaryl-CoA. 3-Oxopimeloyl-CoA + CoA <=> Glutaryl-CoA + Acetyl-CoA (R05586, EC 2.3.1.16). Catalysed by acetyl-CoA acyltransferase: AXYL_03651, atoB1, AXYL_03944, AXYL_04501.
- Glutaryl-CoA => Crotonoyl-CoA. Glutaryl-CoA + Electron-transferring flavoprotein <=> Crotonoyl-CoA + Reduced electron-transferring flavoprotein + CO2 (R02488, EC 1.3.8.6). Catalysed by glutaryl-CoA dehydrogenase: gcdH (AXYL_05025).
- Crotonoyl-CoA => (S)-3-Hydroxybutanoyl-CoA. (S)-3-Hydroxybutanoyl-CoA <=> Crotonoyl-CoA + H2O (R03026, EC 4.2.1.17). Catalysed by enoyl-CoA hydratase: fadB1 (AXYL_00367); 3-hydroxyacyl-CoA dehydrogenase / enoyl-CoA hydratase / 3-hydroxybutyryl-CoA epimerase: AXYL_04498.
- (S)-3-Hydroxybutanoyl-CoA => Acetoacetyl-CoA. (S)-3-Hydroxybutanoyl-CoA + NADP+ <=> Acetoacetyl-CoA + NADPH + H+ (R01976, EC 1.1.1.157). Catalysed by 3-hydroxybutyryl-CoA dehydrogenase: paaH1 (AXYL_00405), AXYL_02288, AXYL_02459, paaH2 (AXYL_04302), paaH3 (AXYL_05947).
- Acetoacetyl-CoA => Acetyl-CoA. 2 Acetyl-CoA <=> CoA + Acetoacetyl-CoA (R00238, EC 2.3.1.16, 2.3.1.9). Catalysed by acetyl-CoA C-acetyltransferase: AXYL_00113, atoB2 (AXYL_04415), AXYL_04497, AXYL_04766, atoB3 (AXYL_04779), atoB4 (AXYL_04933), AXYL_05396, AXYL_06721; acetyl-CoA acyltransferase: AXYL_03651, atoB1, AXYL_03944, AXYL_04501.
- Benzoate => Benzoyl-CoA. ATP + Benzoate + CoA <=> AMP + Diphosphate + Benzoyl-CoA (R01422, EC 6.2.1.25). Catalysed by benzoate-CoA ligase: AXYL_05035.
- 2,3-Dihydroxybenzoate => Catechol. 2,3-Dihydroxybenzoate <=> Catechol + CO2 (R00821, EC 4.1.1.46). Catalysed by 2,3-dihydroxybenzoate decarboxylase: AXYL_02464.
- 2,3-Dihydroxybenzoate => 3-Carboxy-2-hydroxymuconate semialdehyde. 2,3-Dihydroxybenzoate + Oxygen <=> 3-Carboxy-2-hydroxymuconate semialdehyde (R01507, EC 1.13.11.14). Catalysed by 2,3-dihydroxy-p-cumate/2,3-dihydroxybenzoate 3,4-dioxygenase: AXYL_02525.
- 3-Carboxy-2-hydroxymuconate semialdehyde => 2-Hydroxymuconate semialdehyde. 2-Hydroxymuconate semialdehyde + CO2 <=> 3-Carboxy-2-hydroxymuconate semialdehyde (R02763, EC 4.1.1.-). Catalysed by HCOMODA/2-hydroxy-3-carboxy-muconic semialdehyde decarboxylase: AXYL_02526.
- 3-Hydroxybenzoate => 2,5-Dihydroxybenzoate. 3-Hydroxybenzoate + Oxygen + NADH + H+ <=> 2,5-Dihydroxybenzoate + NAD+ + H2O (R02589, EC 1.14.13.24). Catalysed by 3-hydroxybenzoate 6-monooxygenase: mhbM (AXYL_05897).
- 2-Pyrone-4,6-dicarboxylate => (1E)-4-Oxobut-1-ene-1,2,4-tricarboxylate. 2-Pyrone-4,6-dicarboxylate + H2O <=> (1E)-4-Oxobut-1-ene-1,2,4-tricarboxylate (R04277, EC 3.1.1.57). Catalysed by 2-pyrone-4,6-dicarboxylate lactonase: AXYL_01969.
- (1R,6S)-1,6-Dihydroxycyclohexa-2,4-diene-1-carboxylate => Catechol. (1R,6S)-1,6-Dihydroxycyclohexa-2,4-diene-1-carboxylate + NAD+ <=> Catechol + NADH + CO2 + H+ (R00813, EC 1.3.1.25). Catalysed by dihydroxycyclohexadiene carboxylate dehydrogenase: AXYL_01800.

[Modules complete in this genome]
- Catechol ortho-cleavage, catechol => 3-oxoadipate (M00568)
